# Protein homeostasis > ubiquitin-proteasome system > ubiquitin-fold protein conjugation > URM conjugation > ubiquitin-fold protein (URM1)

Organism: Malus domestica
Source: MapMan bin assignment (PLAZA 5.0)

Genes assigned to this bin (1):
- MD04G1046600

Identifier: 19.2.2.7.1
Parent bin: Protein homeostasis > ubiquitin-proteasome system > ubiquitin-fold protein conjugation > URM conjugation
